DNA replication in Porphyromonas somerae

Class: Genetic information processing. Proteins placed by automatic annotation (unreviewed entries).

Other members. Genes: HMPREF3185_00574 (A0A134BB79)
